Arginine and proline metabolism in Mycoplasma cricetuli ATCC 35279
Subsystem of EMBL GEMs Mycoplasma cricetuli ATCC 35279, a genome-scale metabolic model of Mycoplasma cricetuli ATCC 35279. It holds 3 reactions and 1 gene.
The model file names no subsystems; reactions are grouped by the subsystem or pathway that their identifiers have in BiGG, VMH, KEGG or MetaCyc, so a group may be only a fragment of its pathway.

reaction | equation | compartment | EC | gene rule | PMID
OCBT: Ornithine carbamoyltransferase | Carbamoyl phosphate + Ornithine <-> L-Citrulline + H+ + Phosphate | cytosol | 2.1.3.3 | WP_025755088.1 | -
ORNCD: Ornithine cyclodeaminase | Ornithine -> Ammonium + L-Proline | cytosol | 4.3.1.12 | - | -
ORNDC: Ornithine Decarboxylase | H+ + Ornithine -> CO2 + Putrescine | cytosol | 4.1.1.17 | - | -